One subsystem of AGORA2 Lactobacillus plantarum ZJ316, a genome-scale metabolic model of Lactobacillus plantarum ZJ316, version 2.01: 10 reactions and 23 genes.
Reactions are grouped by the subsystem they have in other AGORA2 strains.

- 2-Dehydro-3-deoxy-D-galactonate 6-phosphate <=> Glyceraldehyde 3-phosphate + Pyruvate in the cytoplasm. 2-dehydro-3-deoxy-6-phosphogalactonate aldolase (EC 4.1.2.21), encoded by ZJ316_RS14995 or folB.
- Galactitol 1-phosphate + NAD+ <=> H+ + NADH + D-Tagatose 6-phosphate in the cytoplasm. Galactitol-1-phosphate dehydrogenase (EC 1.1.1.251), encoded by ZJ316_RS00780 or ZJ316_RS00780.
- Galactitol 1-phosphate + NAD+ <=> L-Tagatose 6-phosphate + NADH in the cytoplasm. galactitol-1-phosphate:NAD+ oxidoreductase, encoded by ZJ316_RS00780.
- 3-Ketolactose + H2O <=> 3-Keto-beta-D-galactose + beta D-glucose in the cytoplasm. 3-Ketolactose galactohydrolase, encoded by WP_011102183.1.
- H2O + Lactose => D-Galactose + D-glucose in the cytoplasm. b-galactosidase (EC 3.2.1.23), encoded by WP_015379541.1 or ZJ316_RS00540 or WP_011102183.1 or ZJ316_RS00545 or WP_011102183.1.
- ATP + D-Galactose => ADP + D-galactopyranose 1-phosphate + H+ in the cytoplasm. Galactokinase (EC 2.7.1.6), encoded by C7M33_RS05485 or ZJ316_RS00535.
- D-galactopyranose 1-phosphate + H+ + UTP <=> Diphosphate + UDP-D-galactose(2-) in the cytoplasm. Galactose-1-Phosphate Uridylyltransferase (EC 2.7.7.10, 2.7.7.64), encoded by WP_003645049.1 or ZJ316_RS08605 or C7M33_RS05475 or ZJ316_RS00525.
- UDPglucose <=> UDP-D-galactose(2-) in the cytoplasm. UDPglucose 4-Epimerase (EC 5.1.3.2), encoded by WP_020923878.1 or WP_020923881.1 or ZJ316_RS03750 or ZJ316_RS05860 or ZJ316_RS15215 or ZJ316_RS10105 or ZJ316_RS15200 or ZJ316_RS00530.
- D-galactopyranose 1-phosphate + UDPglucose <=> D-Glucose 1-phosphate + UDP-D-galactose(2-) in the cytoplasm. UDPglucose-Hexose-1-Phosphate Uridylyltransferase (EC 2.7.7.12), no gene assigned.
- D-Glucose 1-phosphate + H+ + UTP <=> Diphosphate + UDPglucose in the cytoplasm. UTP-Glucose-1-Phosphate Uridylyltransferase (EC 2.7.7.9), encoded by galU or ZJ316_RS03945.

Genes: ZJ316_RS14995, folB, C7M33_RS05485, ZJ316_RS00535, WP_003645049.1, ZJ316_RS08605, C7M33_RS05475, ZJ316_RS00525, galU, ZJ316_RS03945, ZJ316_RS00780, WP_011102183.1, WP_015379541.1, ZJ316_RS00540, ZJ316_RS00545, WP_020923878.1, WP_020923881.1, ZJ316_RS03750, ZJ316_RS05860, ZJ316_RS15215, ZJ316_RS10105, ZJ316_RS15200, ZJ316_RS00530

Subsystem: Galactose metabolism